# Sulfur relay system - Microbacterium proteolyticum
KEGG pathway mprl04122
Organism: Microbacterium proteolyticum (Prokaryotes > Bacteria > Actinomycetota > Microbacterium)
Projected from a reference pathway through KEGG orthologs, so not all of it need apply to this organism.
Only part of this genome's gene assignments is listed here.
Class: Genetic Information Processing > Folding, sorting and degradation

## Genes
* mnmA (AB0870_09185): tRNA-uridine 2-sulfurtransferase [K00566; EC 2.8.1.13]
* moaC (AB0870_13260): cyclic pyranopterin monophosphate synthase [K03637; EC 4.6.1.17]
* moaA (AB0870_13245): GTP 3',8-cyclase [K03639; EC 4.1.99.22]
